Organism: Sphingomonas crocodyli. Proteins placed by automatic annotation (unreviewed entries).

Sub-pathway: 5,6,7,8-tetrahydrofolate from 7,8-dihydrofolate
Step 1 of 1: dihydrofolate reductase (EC 1.5.1.3). Genes: EOD43_00145 (A0A437M3W8)
  (6S)-5,6,7,8-tetrahydrofolate + NADP(+) = 7,8-dihydrofolate + NADPH + H(+) [RHEA:15009]

Not placed at a step:
Other members. Genes: folK (EOD43_14975, A0A437LZM2)

Pathway: tetrahydrofolate biosynthesis (cofactor biosynthesis) in Sphingomonas crocodyli.
